XMP biosynthesis via de novo pathway in Chryseobacterium oleae

Class: Purine metabolism. Proteins placed by automatic annotation (unreviewed entries).

Sub-pathway: XMP from IMP
Step 1 of 1: IMP dehydrogenase (EC 1.1.1.205). Genes: guaB (SAMN05421594_3523, A0A1I5AE39)
  IMP + NAD(+) + H2O = XMP + NADH + H(+) [RHEA:11708]
